Organism: Youngiibacter fragilis 232.1. Proteins placed by automatic annotation (unreviewed entries).

Sub-pathway: (S)-lactate from pyruvate
Step 1 of 1: L-lactate dehydrogenase (EC 1.1.1.27). Genes: ldh (T472_0206420, V7I5B5)
  (S)-lactate + NAD(+) = pyruvate + NADH + H(+) [RHEA:23444]

Pathway: pyruvate fermentation to lactate (fermentation) in Youngiibacter fragilis 232.1.
